L-serine biosynthesis in Draconibacterium sediminis

Class: Amino-acid biosynthesis. Proteins placed by automatic annotation (unreviewed entries).

Sub-pathway: L-serine from 3-phospho-D-glycerate
Step 1 of 3: phosphoglycerate dehydrogenase (EC 1.1.1.95); 2-oxoglutarate reductase (EC 1.1.1.399). Genes: LH29_18855 (A0A0D8J735)
  (2R)-3-phosphoglycerate + NAD(+) = 3-phosphooxypyruvate + NADH + H(+) [RHEA:12641]
  (R)-2-hydroxyglutarate + NAD(+) = 2-oxoglutarate + NADH + H(+) [RHEA:49612]
Step 2 of 3: phosphoserine transaminase (EC 2.6.1.52). Genes: serC (LH29_18380, A0A0D8J7M0)
  O-phospho-L-serine + 2-oxoglutarate = 3-phosphooxypyruvate + L-glutamate [RHEA:14329]
  4-(phosphooxy)-L-threonine + 2-oxoglutarate = (R)-3-hydroxy-2-oxo-4-phosphooxybutanoate + L-glutamate [RHEA:16573]
